Carbapenem biosynthesis - Methylomonas methanica
KEGG pathway mmt00332
Organism: Methylomonas methanica (Prokaryotes > Bacteria > other Gammaproteobacteria > Methylomonas)
Projected from a reference pathway through KEGG orthologs, so not all of it need apply to this organism.
Class: Metabolism > Biosynthesis of other secondary metabolites

Carbapenems are broad-spectrum beta-lactam antibiotics, which are often considered as the antibiotics of last resort. A naturally occurring carbapenem, thienamycin, was first discovered in Streptomyces cattleya. This diagram shows how a simple carbapenem, carbapenem-3-carboxylate, is synthesized from malonyl-CoA and pyrroline-5-carboxylate. For structurally complex carbapenems, such as thienamycin, olivanic acid, epi-thienamycin and carbapenems of the OA-6129 group, uncertainty remains about the mechanism and timing for the inversion of the C-5 carbapenam bridgehead, the desaturation of the C-2/C-3 bond and the attachment of the C-2 and C-6 side chains.

## Reactions
- L-Glutamate => L-Glutamyl 5-phosphate. ATP + L-Glutamate <=> ADP + L-Glutamyl 5-phosphate (R00239, EC 2.7.2.11). Catalysed by glutamate 5-kinase: Metme_3335.
- L-Glutamyl 5-phosphate => L-Glutamate 5-semialdehyde. L-Glutamate 5-semialdehyde + Orthophosphate + NADP+ <=> L-Glutamyl 5-phosphate + NADPH + H+ (R03313, EC 1.2.1.41). Catalysed by glutamate-5-semialdehyde dehydrogenase: Metme_1612, Metme_4608.
